A KEGG organism pathway
Organism: Ectopseudomonas alcaliphila (Prokaryotes > Bacteria > other Gammaproteobacteria > Ectopseudomonas)
Derived from the reference map by orthology, which does not show that the pathway is active here.

Reaction sequence 1 (genes listed for only part of it):
(1) Pyruvate => (R)-2-Methylmalate. Reaction R07399. No gene is listed for this step.
(2) (R)-2-Methylmalate <=> 2-Methylmaleate. (R)-2-Methylmalate <=> 2-Methylmaleate + H2O (R03896, EC 4.2.1.35). Catalysed by 3-isopropylmalate/(R)-2-methylmalate dehydratase large subunit: UYA_10095; 3-isopropylmalate/(R)-2-methylmalate dehydratase small subunit: UYA_10100.
(3) 2-Methylmaleate <=> D-erythro-3-Methylmalate. 2-Methylmaleate + H2O <=> D-erythro-3-Methylmalate (R03898, EC 4.2.1.35). Catalysed by 3-isopropylmalate/(R)-2-methylmalate dehydratase large subunit: UYA_10095; 3-isopropylmalate/(R)-2-methylmalate dehydratase small subunit: UYA_10100.
(4) D-erythro-3-Methylmalate <=> 2-Oxobutanoate. 2-Oxobutanoate + CO2 + NADH + H+ <=> D-erythro-3-Methylmalate + NAD+ (R00994, EC 1.1.1.85). Catalysed by 3-isopropylmalate dehydrogenase: UYA_10105.

Further reactions:
- Pyruvate => (S)-2-Acetolactate. (S)-2-Acetolactate + CO2 <=> 2 Pyruvate (R00226, EC 2.2.1.6). Catalysed by acetolactate synthase I/II/III large subunit: UYA_09590, UYA_18600; acetolactate synthase I/III small subunit: UYA_18595.
- Itaconate <=> Itaconyl-CoA. ATP + Itaconate + CoA <=> ADP + Orthophosphate + Itaconyl-CoA (R02404, EC 6.2.1.5). Catalysed by succinyl-CoA synthetase alpha subunit: UYA_13145; succinyl-CoA synthetase beta subunit: UYA_13150.
- Itaconyl-CoA <=> Itaconate. Succinyl-CoA + Itaconate <=> Succinate + Itaconyl-CoA (R02407, EC 2.8.3.-). Catalysed by itaconate CoA-transferase: UYA_16450.
- (3S)-Citramalyl-CoA <=> Pyruvate. (3S)-Citramalyl-CoA <=> Acetyl-CoA + Pyruvate (R00237, EC 4.1.3.25). Catalysed by (S)-citramalyl-CoA lyase: UYA_16445.
- (3S)-Citramalyl-CoA <=> Itaconyl-CoA. (3S)-Citramalyl-CoA <=> Itaconyl-CoA + H2O (R02491, EC 4.2.1.56). Catalysed by itaconyl-CoA hydratase / mesaconyl-C4 CoA hydratase: UYA_16465.
- (S)-2-Methylmalate <=> (3S)-Citramalyl-CoA. Succinyl-CoA + (S)-2-Methylmalate <=> Succinate + (3S)-Citramalyl-CoA (R03154, EC 2.8.3.22). Catalysed by itaconate CoA-transferase: UYA_16450.

The pathway described above: C5-Branched dibasic acid metabolism - Ectopseudomonas alcaliphila
KEGG pathway pall00660
Class: Metabolism > Carbohydrate metabolism
